Selenocysteinyl-tRNA(Sec) biosynthesis in Spongiibacter nanhainus

Class: Aminoacyl-tRNA biosynthesis. Proteins placed by automatic annotation (unreviewed entries).

Sub-pathway: L-seryl-tRNA(Sec) from L-serine and tRNA(Sec)
Step 1 of 1: serine--tRNA ligase (EC 6.1.1.11). Genes: serS (I6N98_09235, A0A7T4R3V2)
  tRNA(Sec) + L-serine + ATP = L-seryl-tRNA(Sec) + AMP + diphosphate + H(+) [RHEA:42580]
  tRNA(Ser) + L-serine + ATP = L-seryl-tRNA(Ser) + AMP + diphosphate + H(+) [RHEA:12292]
